C21-steroid hormone metabolism in Leptocoma aspasia

Class: Lipid metabolism. Proteins placed by automatic annotation (unreviewed entries).

Member: cholesterol monooxygenase (side-chain-cleaving) (EC 1.14.15.6). Genes: Cyp11a1_0 (LEPASP_R00903, A0A7L0UUY5), Cyp11a1_1 (LEPASP_R15547, A0A7L0UV45)
  6 reduced [adrenodoxin] + cholesterol + 3 O2 + 6 H(+) = 4-methylpentanal + pregnenolone + 6 oxidized [adrenodoxin] + 4 H2O [RHEA:35739]
